Organism: Picathartes gymnocephalus. Proteins placed by automatic annotation (unreviewed entries).

Member: glycogen(starch) synthase (EC 2.4.1.11). Genes: Gys2 (PICGYM_R03267, A0A851B5A0)
  [(1->4)-alpha-D-glucosyl](n) + UDP-alpha-D-glucose = [(1->4)-alpha-D-glucosyl](n+1) + UDP + H(+) [RHEA:18549]
Member: UTP--glucose-1-phosphate uridylyltransferase (EC 2.7.7.9). Genes: Ugp2 (PICGYM_R06467, A0A851AXR2)
  alpha-D-glucose 1-phosphate + UTP + H(+) = UDP-alpha-D-glucose + diphosphate [RHEA:19889]

Pathway: glycogen biosynthesis (glycan biosynthesis) in Picathartes gymnocephalus.
